Organism: Lactuca sativa
Source: MapMan bin assignment (PLAZA 5.0)

Protein (25):
Lsat_1_v5_gn_0_6780, Lsat_1_v5_gn_1_53421, Lsat_1_v5_gn_1_72020, Lsat_1_v5_gn_2_115380, Lsat_1_v5_gn_2_135100, Lsat_1_v5_gn_2_46200, Lsat_1_v5_gn_2_86181, Lsat_1_v5_gn_3_104860, Lsat_1_v5_gn_3_111301, Lsat_1_v5_gn_3_111900, Lsat_1_v5_gn_3_14161, Lsat_1_v5_gn_4_185761, Lsat_1_v5_gn_4_185780, Lsat_1_v5_gn_5_124761, Lsat_1_v5_gn_5_182761, Lsat_1_v5_gn_5_78880, Lsat_1_v5_gn_5_91980, Lsat_1_v5_gn_6_61121, Lsat_1_v5_gn_7_108921, Lsat_1_v5_gn_7_44181, Lsat_1_v5_gn_7_56381, Lsat_1_v5_gn_8_62521, Lsat_1_v5_gn_9_105400, Lsat_1_v5_gn_9_66141, Lsat_1_v5_gn_9_99900

MapMan bin: Vesicle trafficking > post-Golgi trafficking > vesicle tethering > RAB-GTPase activation
Identifier: 22.3.4.2
Parent bin: Vesicle trafficking > post-Golgi trafficking > vesicle tethering
Child terms with annotated genes: Vesicle trafficking > post-Golgi trafficking > vesicle tethering > RAB-GTPase activation > RAB-GTPase-activating protein (RAB-GAP) (25)
